Acetylcholine regulates insulin secretion

Organism: Mus musculus
Source: Reactome R-MMU-399997; GO: positive regulation of insulin secretion (GO:0032024)

Inferred computationally, by protein orthology, from the curated human pathway; names of forms and residue numbers follow that pathway's proteins.

Evidence (PubMed): 11588141, 12161432

Parent pathway: Regulation of insulin secretion

Steps in order:

Reaction 1: Activated Phospholipase C beta-1 hydrolyzes 1-Phosphatidyl-D-myo-inositol 4,5-bisphosphate
Reaction: H2O [cytosol] + PIP2 [plasma membrane] => IP3 [cytosol] + DAG [plasma membrane] + H+ [cytosol]
Catalysed by: PLC beta1,2,3:G-alpha(q):GTP [plasma membrane], C-type glycerophospholipase activity (active unit: PLC beta1,2,3) (EC 3.1.4.3)
Where:
  PIP2 = 1-phosphatidyl-1D-myo-inositol 4,5-bisphosphate(5-)
  IP3 = 1D-myo-inositol 1,4,5-trisphosphate(6-)
  DAG = 1,2-diacyl-sn-glycerol
  PLC beta1,2,3:G-alpha(q):GTP = complex of G-alpha(q) 11,14,15,Q:GTP, PLC beta1,2,3
  G-alpha(q) 11,14,15,Q:GTP = complex of GTP, G(q) alpha 11,14,15,Q
  G(q) alpha 11,14,15,Q = any of GNA11, GNA14, GNAQ
  PLC beta1,2,3 = any of PLCB1, PLCB2, PLCB3
Evidence (PubMed): 11588141, 2841328
Leads to: step 2

Reaction 2: Diacylgycerol activates Protein kinase C, alpha type
Reaction: DAG [plasma membrane] + PRKCA [cytosol] => Protein Kinase C, alpha type: DAG [plasma membrane]
Catalysed by: PRKCA [cytosol], diacylglycerol binding
Where:
  Protein Kinase C, alpha type: DAG = complex of DAG, PRKCA
Evidence (PubMed): 11588141, 11997388
Leads to: step 3
Leads on, in another pathway, to: Activated PKC-alpha activate MMP3 (in EGFR Transactivation by Gastrin)

Reaction 3: Protein kinase C, alpha type phosphorylates MARCKS
Reaction: 4 ATP [cytosol] + MARCKS [plasma membrane] => 4 ADP [cytosol] + phospho-Marcks [plasma membrane]
Catalysed by: Protein Kinase C, alpha type: DAG [plasma membrane], protein serine/threonine kinase activity (active unit: PRKCA) (EC 2.7.11.-)
Where:
  phospho-Marcks: with O-phospho-L-serine at 159, O-phospho-L-serine at 163, O-phospho-L-serine at 167, O-phospho-L-serine at 170
Evidence (PubMed): 9808756, 11588141, 7989336, 1527003, 8132675, 17081983

Genes (8): Gna11, Gna14, Gnaq, Marcks, Plcb1, Plcb2, Plcb3, Prkca